NADH dehydrogenase in Saccharothrix espanaensis DSM 44229

Genome GCF_000328705.1 (Actinomycetota); 14 of 15 orthologous groups present.

- NuoB, NADH:ubiquinone oxidoreductase 20 kD subunit (chain B) or related Fe-S oxidoreductase (COG0377; EC 7.1.1.2): BN6_RS38665 (WP_041315569.1, 139 aa)
  a ubiquinone + NADH + 5 H(+)(in) = a ubiquinol + NAD(+) + 4 H(+)(out)
- NuoD, NADH:ubiquinone oxidoreductase 49 kD subunit (chain D) (COG0649; EC 7.1.1.2): BN6_RS01755 (WP_015097803.1, 357 aa), BN6_RS38860 (WP_015105356.1, 465 aa)
  a ubiquinone + NADH + 5 H(+)(in) = a ubiquinol + NAD(+) + 4 H(+)(out)
- NuoK, NADH:ubiquinone oxidoreductase subunit 11 or 4L (chain K) (COG0713; EC 7.1.1.2): BN6_RS38825 (WP_015105349.1, 99 aa)
  a ubiquinone + NADH + 5 H(+)(in) = a ubiquinol + NAD(+) + 4 H(+)(out)
- NuoA, NADH:ubiquinone oxidoreductase subunit 3 (chain A) (COG0838; EC 7.1.1.2): BN6_RS38875 (WP_015105359.1, 121 aa)
  a ubiquinone + NADH + 5 H(+)(in) = a ubiquinol + NAD(+) + 4 H(+)(out)
- NuoJ, NADH:ubiquinone oxidoreductase subunit 6 (chain J) (COG0839; EC 7.1.1.2): BN6_RS38830 (WP_015105350.1, 277 aa)
  a ubiquinone + NADH + 5 H(+)(in) = a ubiquinol + NAD(+) + 4 H(+)(out)
- NuoC, NADH:ubiquinone oxidoreductase 27 kD subunit (chain C) (COG0852; EC 7.1.1.2): BN6_RS38660 (WP_041315567.1, 189 aa), BN6_RS38865 (WP_051076102.1, 232 aa)
  a ubiquinone + NADH + 5 H(+)(in) = a ubiquinol + NAD(+) + 4 H(+)(out)
- NuoH, NADH:ubiquinone oxidoreductase subunit 1 (chain H) (COG1005; EC 7.1.1.2): BN6_RS38840 (WP_015105352.1, 460 aa)
  a ubiquinone + NADH + 5 H(+)(in) = a ubiquinol + NAD(+) + 4 H(+)(out)
- NuoN, NADH:ubiquinone oxidoreductase subunit 2 (chain N) (COG1007; EC 7.1.1.2): BN6_RS38810 (WP_015105346.1, 522 aa)
  a ubiquinone + NADH + 5 H(+)(in) = a ubiquinol + NAD(+) + 4 H(+)(out)
- NuoM, NADH:ubiquinone oxidoreductase subunit 4 (chain M) (COG1008; EC 7.1.1.2): BN6_RS38815 (WP_015105347.1, 521 aa)
  a ubiquinone + NADH + 5 H(+)(in) = a ubiquinol + NAD(+) + 4 H(+)(out)
- NuoL, Membrane H+-translocase/NADH:ubiquinone oxidoreductase subunit 5 (chain L)/Multisubunit Na+/H+ antiporter, MnhA subunit (COG1009; EC 7.1.1.2): BN6_RS19475 (WP_015101424.1, 403 aa), BN6_RS38820 (WP_041319436.1, 634 aa)
  a ubiquinone + NADH + 5 H(+)(in) = a ubiquinol + NAD(+) + 4 H(+)(out)
- NuoG, NADH dehydrogenase/NADH:ubiquinone oxidoreductase 75 kD subunit (chain G) (COG1034; EC 7.1.1.2): BN6_RS38845 (WP_015105353.1, 823 aa)
  a ubiquinone + NADH + 5 H(+)(in) = a ubiquinol + NAD(+) + 4 H(+)(out)
- NuoI, Formate hydrogenlyase subunit 6/NADH:ubiquinone oxidoreductase 23 kD subunit (chain I) (COG1143; EC 7.1.1.2): BN6_RS38655 (WP_015105311.1, 158 aa), BN6_RS38835 (WP_015105351.1, 178 aa)
  a ubiquinone + NADH + 5 H(+)(in) = a ubiquinol + NAD(+) + 4 H(+)(out)
- NuoF, NADH:ubiquinone oxidoreductase, NADH-binding 51 kD subunit (chain F) (COG1894; EC 7.1.1.2): BN6_RS38850 (WP_015105354.1, 432 aa)
  a ubiquinone + NADH + 5 H(+)(in) = a ubiquinol + NAD(+) + 4 H(+)(out)
- NuoE, NADH:ubiquinone oxidoreductase 24 kD subunit (chain E) (COG1905; EC 7.1.1.2): BN6_RS38855 (WP_015105355.1, 249 aa)
  a ubiquinone + NADH + 5 H(+)(in) = a ubiquinol + NAD(+) + 4 H(+)(out)
Not found in this genome: NDUFA12 (COG3761)
